A KEGG organism pathway
Organism: Temnothorax americanus (Eukaryotes > Animals > Insects > Hymenoptera)
The steps and any description are KEGG's general ones. This genome's genes are matched to them by orthology.
Only part of this genome's gene assignments is listed here.

Interactions and regulation (reference wiring, genes placed by orthology):
  Key: -> activation, -| inhibition, => induced expression, =| repressed expression, --- binding, -+- dissociation, ..> indirect effect, -/- lost interaction, ... state change.
  Hrs --- Tsg101
  Tnpo-sr --- Cpsf6
  Cpsf6 --- Tnpo-sr
  Cdk9 phosphorylates Nelf-a and Spt4/Spt5

Genes:
  143897559: furin [K01349; EC 3.4.21.75]
  Cdk9 (143893203): cyclin-dependent kinase 9 [K02211; EC 2.7.11.22, 2.7.11.23]
  143899009: E1A/CREB-binding protein [K04498; EC 2.3.1.48]
  143903581: histone acetyltransferase KAT2A-like [K06062; EC 2.3.1.48]
  143900720: peptidyl-prolyl cis-trans isomerase NIMA-interacting 1 [K09578; EC 5.2.1.8]
  Snr1 (143906355): SWI/SNF-related matrix-associated actin-dependent regulator of chromatin subfamily B member 1 [K11648]
  Hrs (143896233): hepatocyte growth factor-regulated tyrosine kinase substrate [K12182]
  Tsg101 (143907603): ESCRT-I complex subunit TSG101 [K12183]
  Vps20 (143895736): charged multivesicular body protein 6 [K12195]
  143905702: exportin-1 [K14290]
  143896531: nuclear pore complex protein Nup153 [K14296]
  Cpsf6 (143893463): cleavage and polyadenylation specificity factor subunit 6/7 [K14398]
  Spt4 (143900563): transcription elongation factor SPT4 [K15171]
  Spt5 (143903460): transcription elongation factor SPT5 [K15172]
  Nelf-a (143902518): negative elongation factor A [K15179]
  143897422: cyclin T [K15188]
  Tnpo-sr (143904963): transportin-3 [K15436]
  Bicd (143901538): protein bicaudal D [K18739]

The pathway described above: Viral life cycle - HIV-1 - Temnothorax americanus
KEGG pathway tame03250
Class: Genetic Information Processing > Information processing in viruses
